Naumovozyma_castellii (Yeast-Species-GEMs, models): Fatty acid elongation
Organism: Naumovozyma castellii
32 reactions and 8 genes.

1. peroxisomal acyl-CoA thioesterase (r_0844), EC 3.1.2.2
   decanoyl-CoA + H2O => CoA + decanoate + H+  (peroxisome)
   Genes: G0VDW2_NAUCC

2. peroxisomal acyl-CoA thioesterase (r_0845), EC 3.1.2.2
   H2O + lauroyl-CoA => CoA + H+ + laurate  (peroxisome)
   Genes: G0VDW2_NAUCC

3. peroxisomal acyl-CoA thioesterase (r_0847), EC 3.1.2.2
   H2O + palmitoyl-CoA => CoA + H+ + palmitate  (peroxisome)
   Genes: G0VDW2_NAUCC

4. peroxisomal acyl-CoA thioesterase (r_0848), EC 3.1.2.2
   H2O + myristoyl-CoA => CoA + H+ + myristate  (peroxisome)
   Genes: G0VDW2_NAUCC

5. peroxisomal acyl-CoA thioesterase (r_0849), EC 3.1.2.2
   H2O + stearoyl-CoA => CoA + H+ + stearate  (peroxisome)
   Genes: G0VDW2_NAUCC

6. peroxisomal acyl-CoA thioesterase (r_0850), EC 3.1.2.2
   H2O + octanoyl-CoA => CoA + H+ + octanoate  (peroxisome)
   Genes: G0VDW2_NAUCC

7. enoyl-ACP reductase (butanoyl-ACP) (r_2151), EC 1.3.1.104
   H+ + NADPH + trans-but-2-enoyl-ACP => NADP(+) + butanoyl-ACP  (mitochondrion)
   Genes: G0V7Y8_NAUCC

8. enoyl-ACP reductase (hexanoyl-ACP) (r_2152), EC 1.3.1.104
   H+ + NADPH + trans-hex-2-enoyl-ACP => NADP(+) + hexanoyl-ACP  (mitochondrion)
   Genes: G0V7Y8_NAUCC

9. enoyl-ACP reductase (octanoyl-ACP) (r_2153), EC 1.3.1.104
   H+ + NADPH + trans-oct-2-enoyl-ACP => NADP(+) + octanoyl-ACP  (mitochondrion)
   Genes: G0V7Y8_NAUCC

10. B-hydroxyacyl-CoA dehydratase (trans-tetradec-2-enoyl-CoA) (r_2168), EC 4.2.1.134
   (S)-3-hydroxytetradecanoyl-CoA <=> H2O + trans-tetradec-2-enoyl-CoA  (endoplasmic reticulum membrane)
   Genes: G0V7Q9_NAUCC

11. trans-2-enoyl-CoA reductase (n-C14:0CoA) (r_2175), EC 1.3.1.93
   H+ + NADPH + trans-tetradec-2-enoyl-CoA => myristoyl-CoA + NADP(+)  (endoplasmic reticulum membrane)
   Genes: G0VK22_NAUCC

12. B-hydroxyacyl-CoA dehydratase (trans-hexadec-2-enoyl-CoA) (r_2169), EC 4.2.1.134
   (S)-3-hydroxypalmitoyl-CoA <=> H2O + trans-hexadec-2-enoyl-CoA  (endoplasmic reticulum membrane)
   Genes: G0V7Q9_NAUCC

13. trans-2-enoyl-CoA reductase (n-C16:0CoA) (r_2176), EC 1.3.1.93
   H+ + NADPH + trans-hexadec-2-enoyl-CoA => palmitoyl-CoA + NADP(+)  (endoplasmic reticulum membrane)
   Genes: G0VK22_NAUCC

14. elongase II (3-oxooctadecanoyl-CoA) (r_2156), EC 2.3.1.199
   malonyl-CoA + H+ + palmitoyl-CoA => CO2 + CoA + 3-oxooctadecanoyl-CoA  (endoplasmic reticulum membrane)
   Genes: G0VAQ8_NAUCC

15. B-hydroxyacyl-CoA dehydratase (trans-octadec-2-enoyl-CoA) (r_2170), EC 4.2.1.134
   3-hydroxyoctadecanoyl-CoA <=> H2O + trans-octadec-2-enoyl-CoA  (endoplasmic reticulum membrane)
   Genes: G0V7Q9_NAUCC

16. trans-2-enoyl-CoA reductase (n-C18:0CoA) (r_2177), EC 1.3.1.93
   H+ + NADPH + trans-octadec-2-enoyl-CoA => stearoyl-CoA + NADP(+)  (endoplasmic reticulum membrane)
   Genes: G0VK22_NAUCC

17. elongase II or III (3-oxoicosanoyl-CoA) (r_2157), EC 2.3.1.199
   malonyl-CoA + H+ + stearoyl-CoA => CO2 + CoA + 3-oxoicosanoyl-CoA  (endoplasmic reticulum membrane)
   Genes: NCAS0A02340 or NCAS0J01280 or G0VKE7_NAUCC or G0VAQ8_NAUCC

18. B-hydroxyacyl-CoA dehydratase (trans-icos-2-enoyl-CoA) (r_2171), EC 4.2.1.134
   3-hydroxyicosanoyl-CoA <=> H2O + trans-icos-2-enoyl-CoA  (endoplasmic reticulum membrane)
   Genes: G0V7Q9_NAUCC

19. trans-2-enoyl-CoA reductase (n-C20:0CoA) (r_2178), EC 1.3.1.93
   H+ + NADPH + trans-icos-2-enoyl-CoA => icosanoyl-CoA + NADP(+)  (endoplasmic reticulum membrane)
   Genes: G0VK22_NAUCC

20. elongase II or III (3-oxodocosanoyl-CoA) (r_2158), EC 2.3.1.199
   malonyl-CoA + H+ + icosanoyl-CoA => CO2 + CoA + 3-oxodocosanoyl-CoA  (endoplasmic reticulum membrane)
   Genes: NCAS0A02340 or NCAS0J01280 or G0VKE7_NAUCC or G0VAQ8_NAUCC

21. B-hydroxyacyl-CoA dehydratase (trans-docos-2-enoyl-CoA) (r_2172), EC 4.2.1.134
   3-hydroxydocosanoyl-CoA <=> H2O + trans-docos-2-enoyl-CoA  (endoplasmic reticulum membrane)
   Genes: G0V7Q9_NAUCC

22. trans-2-enoyl-CoA reductase (n-C22:0CoA) (r_2179), EC 1.3.1.93
   H+ + NADPH + trans-docos-2-enoyl-CoA => docosanoyl-CoA + NADP(+)  (endoplasmic reticulum membrane)
   Genes: G0VK22_NAUCC

23. elongase II or III (3-oxotetracosanoyl-CoA) (r_2159), EC 2.3.1.199
   malonyl-CoA + H+ + docosanoyl-CoA => CO2 + CoA + 3-oxotetracosanoyl-CoA  (endoplasmic reticulum membrane)
   Genes: NCAS0A02340 or NCAS0J01280 or G0VKE7_NAUCC or G0VAQ8_NAUCC

24. B-hydroxyacyl-CoA dehydratase (trans-tetracos-2-enoyl-CoA) (r_2173), EC 4.2.1.134
   3-hydroxytetracosanoyl-CoA <=> H2O + trans-tetracos-2-enoyl-CoA  (endoplasmic reticulum membrane)
   Genes: G0V7Q9_NAUCC

25. trans-2-enoyl-CoA reductase (n-C24:0CoA) (r_2180), EC 1.3.1.93
   H+ + NADPH + trans-tetracos-2-enoyl-CoA => tetracosanoyl-CoA + NADP(+)  (endoplasmic reticulum membrane)
   Genes: G0VK22_NAUCC

26. elongase III (3-oxohexacosanoyl-CoA) (r_2160), EC 2.3.1.199
   malonyl-CoA + H+ + tetracosanoyl-CoA => CO2 + CoA + 3-oxohexacosanoyl-CoA  (endoplasmic reticulum membrane)
   Genes: NCAS0A02340 or NCAS0J01280 or G0VKE7_NAUCC

27. B-hydroxyacyl-CoA dehydratase (trans-hexacos-2-enoyl-CoA) (r_2174), EC 4.2.1.134
   (S)-3-hydroxyhexacosanoyl-CoA <=> H2O + trans-hexacos-2-enoyl-CoA  (endoplasmic reticulum membrane)
   Genes: G0V7Q9_NAUCC

28. trans-2-enoyl-CoA reductase (n-C26:0CoA) (r_2181), EC 1.3.1.93
   H+ + NADPH + trans-hexacos-2-enoyl-CoA => NADP(+) + hexacosanoyl-CoA  (endoplasmic reticulum membrane)
   Genes: G0VK22_NAUCC

29. peroxisomal acyl-CoA thioesterase (4:0) (r_2232), EC 3.1.2.2
   H2O + butanoyl-CoA => CoA + H+ + butyrate  (peroxisome)
   Genes: G0VDW2_NAUCC

30. peroxisomal acyl-CoA thioesterase (6:0) (r_2233), EC 3.1.2.2
   H2O + hexanoyl-CoA => CoA + H+ + hexanoate  (peroxisome)
   Genes: G0VDW2_NAUCC

31. peroxisomal acyl-CoA thioesterase (16:1) (r_2234), EC 3.1.2.2
   H2O + palmitoleoyl-CoA(4-) => CoA + H+ + palmitoleate  (peroxisome)
   Genes: G0VDW2_NAUCC

32. peroxisomal acyl-CoA thioesterase (18:1) (r_2235), EC 3.1.2.2
   H2O + oleoyl-CoA => CoA + H+ + oleate  (peroxisome)
   Genes: G0VDW2_NAUCC

Genes: G0VDW2_NAUCC, G0V7Y8_NAUCC, G0VAQ8_NAUCC, NCAS0A02340, NCAS0J01280, G0VKE7_NAUCC, G0V7Q9_NAUCC, G0VK22_NAUCC